Chorismate biosynthesis in Propionimicrobium lymphophilum ACS-093-V-SCH5

Class: Metabolic intermediate biosynthesis. Proteins placed by automatic annotation (unreviewed entries).

Sub-pathway: chorismate from D-erythrose 4-phosphate and phosphoenolpyruvate
Step 1 of 7: 3-deoxy-7-phosphoheptulonate synthase (EC 2.5.1.54). Genes: HMPREF9306_00620 (S2W1R0)
  D-erythrose 4-phosphate + phosphoenolpyruvate + H2O = 7-phospho-2-dehydro-3-deoxy-D-arabino-heptonate + phosphate [RHEA:14717]
Step 2 of 7: 3-dehydroquinate synthase (EC 4.2.3.4). Genes: aroB (HMPREF9306_01132, S2W3A8)
  7-phospho-2-dehydro-3-deoxy-D-arabino-heptonate = 3-dehydroquinate + phosphate [RHEA:21968]
Step 3 of 7: 3-dehydroquinate dehydratase (EC 4.2.1.10). Genes: aroD (HMPREF9306_01905, S2VZP4)
  3-dehydroquinate = 3-dehydroshikimate + H2O [RHEA:21096]
Step 5 of 7: shikimate kinase (EC 2.7.1.71). Genes: aroK (HMPREF9306_01131, S2WYL7)
  shikimate + ATP = 3-phosphoshikimate + ADP + H(+) [RHEA:13121]
Step 6 of 7: 3-phosphoshikimate 1-carboxyvinyltransferase (EC 2.5.1.19). Genes: aroA (HMPREF9306_01416, S2W0T6)
  3-phosphoshikimate + phosphoenolpyruvate = 5-O-(1-carboxyvinyl)-3-phosphoshikimate + phosphate [RHEA:21256]
Step 7 of 7: chorismate synthase (EC 4.2.3.5). Genes: aroC (HMPREF9306_01130, S2VZ74)
  5-O-(1-carboxyvinyl)-3-phosphoshikimate = chorismate + phosphate [RHEA:21020]
